Organism: Fannyhessea vaginae FDAARGOS 934, genome GCF_016026575.1 (Actinomycetota); 9 of 16 orthologous groups of one pathway present.

- RsmA, 16S rRNA A1518 and A1519 N6-dimethyltransferase RsmA/KsgA/DIM1 (COG0030; EC 2.1.1.182): I6G91_RS05865 (WP_006302468.1, 315 aa)
  adenosine(1518)/adenosine(1519) in 16S rRNA + 4 S-adenosyl-L-methionine = N(6)-dimethyladenosine(1518)/N(6)-dimethyladenosine(1519) in 16S rRNA + 4 S-adenosyl-L-homocysteine + 4 H(+)
- RsmB, 16S rRNA C967 or C1407 C5-methylase, RsmB/RsmF family (COG0144; EC 2.1.1.176): I6G91_RS02655 (WP_006303257.1, 537 aa)
  cytidine(967) in 16S rRNA + S-adenosyl-L-methionine = 5-methylcytidine(967) in 16S rRNA + S-adenosyl-L-homocysteine + H(+)
- RsmD, 16S rRNA G966 N2-methylase RsmD (COG0742; EC 2.1.1.171): I6G91_RS02595 (WP_006303040.1, 198 aa)
  guanosine(966) in 16S rRNA + S-adenosyl-L-methionine = N(2)-methylguanosine(966) in 16S rRNA + S-adenosyl-L-homocysteine + H(+)
- RsmG, 16S rRNA G527 N7-methylase RsmG (COG0357; EC 2.1.1.170): I6G91_RS04895 (WP_010241727.1, 281 aa)
  guanosine(527) in 16S rRNA + S-adenosyl-L-methionine = N(7)-methylguanosine(527) in 16S rRNA + S-adenosyl-L-homocysteine
- RmsH, 16S rRNA C1402 N4-methylase RsmH (COG0275; EC 2.1.1.199): I6G91_RS00700 (WP_232236024.1, 322 aa)
  cytidine(1402) in 16S rRNA + S-adenosyl-L-methionine = N(4)-methylcytidine(1402) in 16S rRNA + S-adenosyl-L-homocysteine + H(+)
- RsmI, 16S rRNA C1402 (ribose-2'-O) methylase RsmI (COG0313; EC 2.1.1.198): I6G91_RS05855 (WP_006302466.1, 327 aa)
  cytidine(1402) in 16S rRNA + S-adenosyl-L-methionine = 2'-O-methylcytidine(1402) in 16S rRNA + S-adenosyl-L-homocysteine + H(+)
- RimM, 16S rRNA maturation factor RimM (COG0806): I6G91_RS02780 (WP_006303239.1, 176 aa)
- RsuA, 16S rRNA U516 or 23S rRNA U2605 pseudouridylate synthase RsuA (COG1187; EC 5.4.99.19): I6G91_RS03020 (WP_006303184.1, 285 aa)
  uridine(516) in 16S rRNA = pseudouridine(516) in 16S rRNA
- YbeY, 16S rRNA maturation RNase YbeY (COG0319): I6G91_RS01860 (WP_006302883.1, 168 aa)
Not found in this genome: RsmC (COG2813), RsmE (COG1385), IMP4 (COG2136), Nop10 (COG2260), Tsr3 (COG2042), GAR1 (COG3277), RlmE (COG0293)

Pathway or system: 16S rRNA modification.
